MapMan bin: Protein translocation > nucleus > nucleocytoplasmic transport > cargo receptor activities > import karyopherin (IMB2)
Species: Hordeum vulgare
Database: MapMan bin assignment (PLAZA 5.0)
Identifier: 23.5.1.2.3
Parent bin: Protein translocation > nucleus > nucleocytoplasmic transport > cargo receptor activities

Genes assigned to this bin (1):
- Horvu_MOREX_2H01G794500
